Organism: Yersinia pestis CO92
Source: YPES214092Cyc 21.5 (computationally predicted pathway/genome database)

Reactions in order:
1. H+ + glycine + succinyl-CoA => CO2 + coenzyme A + 5-amino-levulinate (EC 2.3.1.37)
   no enzyme is linked to this step in the database
2. 2 5-amino-levulinate => H+ + 2 H2O + porphobilinogen (EC 4.2.1.24)
   enzyme: delta-aminolevulinic acid dehydratase, encoded by hemB (YPO3771)
3. H2O + 4 porphobilinogen => 4 ammonium + hydroxymethylbilane (EC 2.5.1.61)
   enzyme: porphobilinogen deaminase, encoded by hemC (YPO3849)
4. hydroxymethylbilane => uroporphyrinogen-III + H2O (EC 4.2.1.75)
   enzyme: uroporphyrinogen-III synthase, encoded by hemD (YPO3850)
5. uroporphyrinogen-III + 4 H+ => coproporphyrinogen III + 4 CO2 (EC 4.1.1.37)
   enzyme: uroporphyrinogen decarboxylase, encoded by hemE (YPO3734)
6. coproporphyrinogen III + oxygen + 2 H+ => protoporphyrinogen IX + 2 CO2 + 2 H2O (EC 1.3.3.3)
   enzyme: coproporphyrinogen III oxidase, encoded by hemN (YPO0021), hemF (YPO3032), YPO0946, YPO0286
7. protoporphyrinogen IX + 3 oxygen => protoporphyrin IX + 3 hydrogen peroxide (EC 1.3.3.4)
   enzyme: protoporphyrinogen oxidase, encoded by hemG (YPO3761)
   enzyme: protoheme IX biogenesis protein, encoded by hemY (YPO3852)
8. protoporphyrin IX + Fe2+ => protoheme IX + 2 H+ (EC 4.99.1.1)
   enzyme: ferrochelatase, encoded by hemH (YPO3117)

Genes (11): hemB, hemC, hemD, hemE, hemN, hemF, hemW, hutW, hemG, hemY, hemH

Pathway name: superpathway of heme biosynthesis from glycine

Identifier: PWY-5920
Pathway class: Heme b Biosynthesis
Sub-pathways: heme biosynthesis from uroporphyrinogen-III I (aerobic); tetrapyrrole biosynthesis II (from glycine)
Linked pathways: glycine -> Glycine Biosynthesis
Evidence: computational
